Pathway: Folate biosynthesis - Scomber japonicus (chub mackerel)
KEGG pathway sjo00790
Organism: Scomber japonicus (chub mackerel) (Eukaryotes > Animals > Fishes > other Teleostei)
Genes are placed on KEGG's reference pathway by orthology. The organism may not use every step.
Class: Metabolism > Metabolism of cofactors and vitamins

## Tetrahydrobiopterin biosynthesis, GTP => BH4 (module M00842, complete in this genome)
Step 1: GTP => Formamidopyrimidine nucleoside triphosphate. GTP + H2O <=> Formamidopyrimidine nucleoside triphosphate (R00428, EC 3.5.4.16). Catalysed by GTP cyclohydrolase IA: gch1 (128355054), 128362252, gch2 (128381225).
Step 2: Formamidopyrimidine nucleoside triphosphate => 2,5-Diaminopyrimidine nucleoside triphosphate. Formamidopyrimidine nucleoside triphosphate + H2O <=> 2,5-Diaminopyrimidine nucleoside triphosphate + Formate (R05046, EC 3.5.4.16). Catalysed by GTP cyclohydrolase IA: gch1, 128362252, gch2.
Step 3: 2,5-Diaminopyrimidine nucleoside triphosphate <=> 2,5-Diamino-6-(5'-triphosphoryl-3',4'-trihydroxy-2'-oxopentyl)-amino-4-oxopyrimidine (R05048, EC 3.5.4.16). Catalysed by GTP cyclohydrolase IA: gch1, 128362252, gch2.
Step 4: 2,5-Diamino-6-(5'-triphosphoryl-3',4'-trihydroxy-2'-oxopentyl)-amino-4-oxopyrimidine => 7,8-Dihydroneopterin 3'-triphosphate. 7,8-Dihydroneopterin 3'-triphosphate + H2O <=> 2,5-Diamino-6-(5'-triphosphoryl-3',4'-trihydroxy-2'-oxopentyl)-amino-4-oxopyrimidine (R04639, EC 3.5.4.16). Catalysed by GTP cyclohydrolase IA: gch1, 128362252, gch2.
Step 5: 7,8-Dihydroneopterin 3'-triphosphate => 6-Pyruvoyltetrahydropterin. 7,8-Dihydroneopterin 3'-triphosphate <=> 6-Pyruvoyltetrahydropterin + Triphosphate (R04286, EC 4.2.3.12). Catalysed by 6-pyruvoyltetrahydropterin/6-carboxytetrahydropterin synthase: pts (128381719).
Step 6: 6-Pyruvoyltetrahydropterin => Tetrahydrobiopterin. Tetrahydrobiopterin + 2 NADP+ <=> 6-Pyruvoyltetrahydropterin + 2 NADPH + 2 H+ (R08208, EC 1.1.1.153). Catalysed by sepiapterin reductase: sprb (128365107), spra (128380633).

## Molybdenum cofactor biosynthesis, GTP => molybdenum cofactor (module M00880, complete in this genome)
Step 1: GTP => (8S)-3',8-Cyclo-7,8-dihydroguanosine 5'-triphosphate. GTP + S-Adenosyl-L-methionine + Reduced acceptor <=> (8S)-3',8-Cyclo-7,8-dihydroguanosine 5'-triphosphate + 5'-Deoxyadenosine + L-Methionine + Acceptor (R09394, EC 4.1.99.22). Catalysed by GTP 3',8-cyclase / cyclic pyranopterin monophosphate synthase: mocs1 (128375364).
Step 2: (8S)-3',8-Cyclo-7,8-dihydroguanosine 5'-triphosphate => Precursor Z. (8S)-3',8-Cyclo-7,8-dihydroguanosine 5'-triphosphate + H2O <=> Precursor Z + Diphosphate (R11372, EC 4.6.1.17). Catalysed by GTP 3',8-cyclase / cyclic pyranopterin monophosphate synthase: mocs1.
Step 3: Precursor Z => Molybdopterin. Precursor Z + 2 Thiocarboxy-[sulfur-carrier protein] <=> Molybdopterin + 2 Sulfur-carrier protein (R09395, EC 2.8.1.12). Catalysed by molybdopterin synthase catalytic subunit: 128379785.
Step 4: Molybdopterin => Adenylated molybdopterin. ATP + Molybdopterin <=> Diphosphate + Adenylated molybdopterin (R09726, EC 2.7.7.75). Catalysed by gephyrin: gphna (128375888), gphnb (128376663).
Step 5: Adenylated molybdopterin => Molybdoenzyme molybdenum cofactor. Adenylated molybdopterin + Molybdate <=> Molybdoenzyme molybdenum cofactor + AMP + H2O (R09735, EC 2.10.1.1). Catalysed by gephyrin: gphna, gphnb.

## Tetrahydrofolate biosynthesis, GTP => THF (module M00126, partly present)
Step 1: GTP => Formamidopyrimidine nucleoside triphosphate. Reaction R00428 (gch1, 128362252, gch2), as in step 1 of module M00842.
Step 2: Formamidopyrimidine nucleoside triphosphate => 2,5-Diaminopyrimidine nucleoside triphosphate. Reaction R05046 (gch1, 128362252, gch2), as in step 2 of module M00842.
Step 3: 2,5-Diaminopyrimidine nucleoside triphosphate => 2,5-Diamino-6-(5'-triphosphoryl-3',4'-trihydroxy-2'-oxopentyl)-amino-4-oxopyrimidine. Reaction R05048 (gch1, 128362252, gch2), as in step 3 of module M00842.
Step 4: 2,5-Diamino-6-(5'-triphosphoryl-3',4'-trihydroxy-2'-oxopentyl)-amino-4-oxopyrimidine => 7,8-Dihydroneopterin 3'-triphosphate. Reaction R04639 (gch1, 128362252, gch2), as in step 4 of module M00842.
Step 5: 7,8-Dihydroneopterin 3'-triphosphate => Dihydroneopterin phosphate. Reaction R04638. No gene is listed for this step.
Step 6: Dihydroneopterin phosphate => 7,8-Dihydroneopterin. Reaction R04621. No gene is listed for this step.
Alternative to steps 5-6: 7,8-Dihydroneopterin 3'-triphosphate => 7,8-Dihydroneopterin. 7,8-Dihydroneopterin 3'-triphosphate + 3 H2O <=> 7,8-Dihydroneopterin + 3 Orthophosphate (R04620, EC 3.1.3.1). Catalysed by alkaline phosphatase: alpl (128355809), alp3 (128360322), 128361454, alpi.1 (128361465).
Step 7: 7,8-Dihydroneopterin => 6-(Hydroxymethyl)-7,8-dihydropterin. Reaction R03504. No gene is listed for this step.
Step 8: 6-(Hydroxymethyl)-7,8-dihydropterin => 6-Hydroxymethyl-7,8-dihydropterin diphosphate. Reaction R03503. No gene is listed for this step.
Step 9: From the product of step 7: 6-(Hydroxymethyl)-7,8-dihydropterin => Dihydropteroate. Reaction R03066. No gene is listed for this step.
Step 10: From the product of step 8: 6-Hydroxymethyl-7,8-dihydropterin diphosphate => Dihydropteroate. Reaction R03067. No gene is listed for this step.
Step 11: Dihydropteroate => Dihydrofolate. ATP + Dihydropteroate + L-Glutamate <=> ADP + Orthophosphate + Dihydrofolate (R02237, EC 6.3.2.17). Catalysed by folylpolyglutamate synthase: 128365158, fpgs (128380082).
Step 12: Dihydrofolate <=> Tetrahydrofolate. Tetrahydrofolate + NAD+ <=> Dihydrofolate + NADH + H+ (R00936, EC 1.5.1.3). Catalysed by dihydrofolate reductase: zgc:153031 (128359538), dhfr (128364780). Alternatively: Tetrahydrofolate + NADP+ <=> Dihydrofolate + NADPH + H+ (R00939, EC 1.5.1.3). Catalysed by dihydrofolate reductase: zgc:153031, dhfr.

## Further reactions
7,8-Dihydroneopterin 3'-triphosphate => 6-Carboxy-5,6,7,8-tetrahydropterin. 7,8-Dihydroneopterin 3'-triphosphate + H2O <=> 6-Carboxy-5,6,7,8-tetrahydropterin + Acetaldehyde + Triphosphate (R09959, EC 4.1.2.50). Catalysed by 6-pyruvoyltetrahydropterin/6-carboxytetrahydropterin synthase: pts.
Dihydrofolate <=> Folate. Dihydrofolate + NAD+ <=> Folate + NADH + H+ (R02235, EC 1.5.1.3). Catalysed by dihydrofolate reductase: zgc:153031, dhfr.
Folate => Tetrahydrofolate. Tetrahydrofolate + 2 NAD+ <=> Folate + 2 NADH + 2 H+ (R00937, EC 1.5.1.3). Catalysed by dihydrofolate reductase: zgc:153031, dhfr.
Tetrahydrofolate <=> THF-L-glutamate. ATP + Tetrahydrofolate + L-Glutamate <=> ADP + Orthophosphate + THF-L-glutamate (R00942, EC 6.3.2.17). Catalysed by folylpolyglutamate synthase: 128365158, fpgs.
Folate => Tetrahydrofolate. Tetrahydrofolate + 2 NADP+ <=> Folate + 2 NADPH + 2 H+ (R00940, EC 1.5.1.3). Catalysed by dihydrofolate reductase: zgc:153031, dhfr.
Dihydrofolate <=> Folate. Dihydrofolate + NADP+ <=> Folate + NADPH + H+ (R02236, EC 1.5.1.3). Catalysed by dihydrofolate reductase: zgc:153031, dhfr.
6-Pyruvoyltetrahydropterin => 6-Lactoyl-5,6,7,8-tetrahydropterin. 6-Lactoyl-5,6,7,8-tetrahydropterin + NADP+ <=> 6-Pyruvoyltetrahydropterin + NADPH + H+ (R04285, EC 1.1.1.184, 1.1.1.21). Catalysed by aldehyde reductase: akr1b1.2 (128353222); carbonyl reductase 1: cbr1 (128373378).
6-Lactoyl-5,6,7,8-tetrahydropterin => Tetrahydrobiopterin. Tetrahydrobiopterin + NADP+ <=> 6-Lactoyl-5,6,7,8-tetrahydropterin + NADPH + H+ (R01813, EC 1.1.1.153). Catalysed by sepiapterin reductase: sprb, spra.
Tetrahydrobiopterin => 4a-Hydroxytetrahydrobiopterin. L-Phenylalanine + Tetrahydrobiopterin + Oxygen <=> L-Tyrosine + 4a-Hydroxytetrahydrobiopterin (R07211, EC 1.14.16.1). Catalysed by phenylalanine-4-hydroxylase: pah (128353459).
4a-Hydroxytetrahydrobiopterin => Dihydrobiopterin. 4a-Hydroxytetrahydrobiopterin <=> Dihydrobiopterin + H2O (R04734, EC 4.2.1.96). Catalysed by 4a-hydroxytetrahydrobiopterin dehydratase: 128371965, pcbd1 (128372597).
Dihydrobiopterin <=> Tetrahydrobiopterin. Dihydrobiopterin + NADH + H+ <=> Tetrahydrobiopterin + NAD+ (R01793, EC 1.5.1.34). Catalysed by dihydropteridine reductase: qdpra (128362881).
Tetrahydrobiopterin => 4a-Hydroxytetrahydrobiopterin. L-Tyrosine + Tetrahydrobiopterin + Oxygen <=> 3,4-Dihydroxy-L-phenylalanine + 4a-Hydroxytetrahydrobiopterin (R07212, EC 1.14.16.2). Catalysed by tyrosine 3-monooxygenase: th2 (128353460), th (128359117).
Tetrahydrobiopterin => 4a-Hydroxytetrahydrobiopterin. L-Tryptophan + Tetrahydrobiopterin + Oxygen <=> 5-Hydroxy-L-tryptophan + 4a-Hydroxytetrahydrobiopterin (R07213, EC 1.14.16.4). Catalysed by tryptophan 5-monooxygenase: tph2 (128359041), tph1a (128359249), 128380979.
Dihydrobiopterin <=> Tetrahydrobiopterin. Dihydrobiopterin + NADPH + H+ <=> Tetrahydrobiopterin + NADP+ (R01794, EC 1.5.1.34). Catalysed by dihydropteridine reductase: qdpra.
7,8-Dihydrobiopterin => Tetrahydrobiopterin. Tetrahydrobiopterin + NADP+ <=> 7,8-Dihydrobiopterin + NADPH + H+ (R11765, EC 1.5.1.3). Catalysed by dihydrofolate reductase: zgc:153031, dhfr.
Sepiapterin => 7,8-Dihydrobiopterin. 7,8-Dihydrobiopterin + NADP+ <=> Sepiapterin + NADPH + H+ (R02975, EC 1.1.1.153, 1.1.1.184). Catalysed by sepiapterin reductase: sprb, spra; carbonyl reductase 1: cbr1.
6-Pyruvoyltetrahydropterin => 6-(1'-Hydroxy-2'-oxopropyl)-tetrahydropterin. 6-(1'-Hydroxy-2'-oxopropyl)-tetrahydropterin + NADP+ <=> 6-Pyruvoyltetrahydropterin + NADPH + H+ (R11763, EC 1.1.1.153). Catalysed by sepiapterin reductase: sprb, spra.
6-(1'-Hydroxy-2'-oxopropyl)-tetrahydropterin => Tetrahydrobiopterin. Tetrahydrobiopterin + NADP+ <=> 6-(1'-Hydroxy-2'-oxopropyl)-tetrahydropterin + NADPH + H+ (R11764, EC 1.1.1.21). Catalysed by aldehyde reductase: akr1b1.2.
Molybdoenzyme molybdenum cofactor => Thio-molybdenum cofactor. Molybdoenzyme molybdenum cofactor + L-Cysteine + Reduced acceptor + H+ <=> Thio-molybdenum cofactor + L-Alanine + H2O + Acceptor (R11583, EC 2.8.1.9). Catalysed by molybdenum cofactor sulfurtransferase: mocos (128373051).
THF-polyglutamate <=> THF-polyglutamate. ATP + THF-polyglutamate(n) + L-Glutamate <=> ADP + Orthophosphate + THF-polyglutamate(n+1) (R04241, EC 6.3.2.17). Catalysed by folylpolyglutamate synthase: 128365158, fpgs.
THF-polyglutamate => Tetrahydrofolate. THF-polyglutamate + (n-1) H2O <=> Tetrahydrofolate + (n-1) L-Glutamate (R04242, EC 3.4.19.9). Catalysed by gamma-glutamyl hydrolase: zgc:171566 (128356230), gghl (128365106), ggh (128382038).

## Modules complete in this genome
Tetrahydrobiopterin biosynthesis, GTP => BH4 (M00842)
Molybdenum cofactor biosynthesis, GTP => molybdenum cofactor (M00880)
